L-valine biosynthesis in Brettanomyces naardenensis

Class: Amino-acid biosynthesis. Proteins placed by automatic annotation (unreviewed entries).

Sub-pathway: L-valine from pyruvate
Step 1 of 4: acetolactate synthase (EC 2.2.1.6). Genes: BRENAR_LOCUS2176 (A0A448YKR0)
  2 pyruvate + H(+) = (2S)-2-acetolactate + CO2 [RHEA:25249]
Step 3 of 4: dihydroxy-acid dehydratase (EC 4.2.1.9). Genes: BRENAR_LOCUS1516 (A0A448YIR9)
  (2R)-2,3-dihydroxy-3-methylbutanoate = 3-methyl-2-oxobutanoate + H2O [RHEA:24809]
  (2R,3R)-2,3-dihydroxy-3-methylpentanoate = (S)-3-methyl-2-oxopentanoate + H2O [RHEA:27694]

Not placed at a step:
Other members. Genes: BRENAR_LOCUS337 (A0A448YFB0), BRENAR_LOCUS1156 (A0A448YHQ7)
